Pathway: Vitamin B6 metabolism - Methanobrevibacter smithii
KEGG pathway msi00750
Organism: Methanobrevibacter smithii (Prokaryotes > Archaea > Methanobacteriota > Methanobrevibacter)
Projected from a reference pathway through KEGG orthologs, so not all of it need apply to this organism.
Class: Metabolism > Metabolism of cofactors and vitamins

Reactions
D-Ribose 5-phosphate + D-Glyceraldehyde 3-phosphate + L-Glutamine => Pyridoxal phosphate. D-Ribose 5-phosphate + D-Glyceraldehyde 3-phosphate + L-Glutamine <=> Pyridoxal phosphate + L-Glutamate + 3 H2O + Orthophosphate (R10089, EC 4.3.3.6). Catalysed by pyridoxal 5'-phosphate synthase pdxT subunit: Msm_0371.
O-Phospho-4-hydroxy-L-threonine => 4-Hydroxy-L-threonine. O-Phospho-4-hydroxy-L-threonine + H2O <=> 4-Hydroxy-L-threonine + Orthophosphate (R05086, EC 4.2.3.1). Catalysed by threonine synthase: Msm_0214.
